A KEGG organism pathway
Organism: Methanolobus sediminis (Prokaryotes > Archaea > Methanobacteriota > Methanolobus)
Derived from the reference map by orthology, which does not show that the pathway is active here.

[Reaction sequence 1]
1. L-Aspartate => Iminoaspartate. L-Aspartate + NAD+ <=> Iminoaspartate + NADH + H+ (R07410, EC 1.4.1.21). Catalysed by aspartate dehydrogenase: RE474_04560. Alternatively: L-Aspartate + NADP+ <=> Iminoaspartate + NADPH + H+ (R07407, EC 1.4.1.21). Catalysed by aspartate dehydrogenase: RE474_04560.
2. Iminoaspartate => Quinolinate. Quinolinate + 2 H2O + Orthophosphate <=> Iminoaspartate + Glycerone phosphate (R04292, EC 2.5.1.72). Catalysed by quinolinate synthase: nadA (RE474_04565), nadA (RE474_12510).
3. Quinolinate => Nicotinate D-ribonucleotide. Nicotinate D-ribonucleotide + Diphosphate + CO2 <=> Quinolinate + 5-Phospho-alpha-D-ribose 1-diphosphate (R03348, EC 2.4.2.19). Catalysed by nicotinate-nucleotide pyrophosphorylase (carboxylating): nadC (RE474_04555), RE474_07285.
4. Nicotinate D-ribonucleotide <=> Deamino-NAD+. ATP + Nicotinate D-ribonucleotide <=> Diphosphate + Deamino-NAD+ (R03005, EC 2.7.7.1). Catalysed by nicotinamide-nucleotide adenylyltransferase: RE474_08085.
5. Deamino-NAD+ => NAD+. ATP + Deamino-NAD+ + Ammonia <=> AMP + Diphosphate + NAD+ (R00189, EC 6.3.1.5). Catalysed by NAD+ synthase: RE474_07190.

[Further reactions]
Succinate semialdehyde => Succinate. Succinate semialdehyde + NAD+ + H2O <=> Succinate + NADH + H+ (R00713, EC 1.2.1.16). Catalysed by succinate-semialdehyde dehydrogenase / glutarate-semialdehyde dehydrogenase: RE474_06405, RE474_06410.
Succinate semialdehyde => Succinate. Succinate semialdehyde + NADP+ + H2O <=> Succinate + NADPH + H+ (R00714, EC 1.2.1.16, 1.2.1.79). Catalysed by succinate-semialdehyde dehydrogenase / glutarate-semialdehyde dehydrogenase: RE474_06405, RE474_06410.
Nicotinate D-ribonucleotide <=> Nicotinate. Nicotinate D-ribonucleotide + Diphosphate + ADP + Orthophosphate <=> Nicotinate + 5-Phospho-alpha-D-ribose 1-diphosphate + ATP + H2O + H+ (R01724, EC 6.3.4.21). Catalysed by nicotinate phosphoribosyltransferase: pncB (RE474_13155).
Nicotinate D-ribonucleotide => Nicotinate D-ribonucleoside. Nicotinate D-ribonucleotide + H2O <=> Nicotinate D-ribonucleoside + Orthophosphate (R03346, EC 3.1.3.5). Catalysed by 5'/3'-nucleotidase: surE (RE474_09525).
Deamino-NAD+ => Nicotinate D-ribonucleotide. Deamino-NAD+ + H2O <=> AMP + Nicotinate D-ribonucleotide (R03004, EC 3.6.1.22). Catalysed by NAD+ diphosphatase: nudC (RE474_12910).
NAD+ => Nicotinamide D-ribonucleotide. NAD+ + H2O <=> AMP + Nicotinamide D-ribonucleotide (R00103, EC 3.6.1.22). Catalysed by NAD+ diphosphatase: nudC.
Nicotinamide D-ribonucleotide <=> NAD+. ATP + Nicotinamide D-ribonucleotide <=> Diphosphate + NAD+ (R00137, EC 2.7.7.1). Catalysed by nicotinamide-nucleotide adenylyltransferase: RE474_08085.
NAD+ => NADP+. ATP + NAD+ <=> ADP + NADP+ (R00104, EC 2.7.1.23). Catalysed by NAD+ kinase: RE474_11995.
NAD+ => Nicotinamide. NAD+ + Histone N6-acetyl-L-lysine + H2O <=> Nicotinamide + Histone-L-lysine + O-Acetyl-ADP-ribose + H+ (R10633, EC 2.3.1.286). Catalysed by NAD-dependent protein deacetylase/lipoamidase: RE474_12950.
NAD+ => Nicotinamide. NAD+ + Protein N6-acetyl-L-lysine + H2O <=> Nicotinamide + Protein lysine + O-Acetyl-ADP-ribose + H+ (R10634, EC 2.3.1.286). Catalysed by NAD-dependent protein deacetylase/lipoamidase: RE474_12950.
Nicotinamide D-ribonucleotide => Nicotinamide-beta-riboside. Nicotinamide D-ribonucleotide + H2O <=> Nicotinamide-beta-riboside + Orthophosphate (R02323, EC 3.1.3.5). Catalysed by 5'/3'-nucleotidase: surE.

This pathway is Nicotinate and nicotinamide metabolism - Methanolobus sediminis.
KEGG pathway mseb00760
Class: Metabolism > Metabolism of cofactors and vitamins
